Amino acid metabolism > biosynthesis > shikimate family > tryptophan > phosphoribosyanthranilate isomerase
Ceratophyllum demersum, MapMan bin assignment (PLAZA 5.0)

Identifier: 4.1.5.3.3
Parent bin: Amino acid metabolism > biosynthesis > shikimate family > tryptophan

Genes assigned to this bin (1):
- CDE02G4500
